Organism: Pseudoxanthomonas indica. Proteins placed by automatic annotation (unreviewed entries).

Sub-pathway: N-formimidoyl-L-glutamate from L-histidine
Step 1 of 3: histidine ammonia-lyase (EC 4.3.1.3). Genes: hutH (SAMN06296058_3628, A0A1T5M1S2)
  L-histidine = trans-urocanate + NH4(+) [RHEA:21232]
Step 2 of 3: urocanate hydratase (EC 4.2.1.49). Genes: hutU (SAMN06296058_2818, A0A1T5LPT6), hutU (SAMN06296058_3627, A0A1T5M1R0)
  4-imidazolone-5-propanoate = trans-urocanate + H2O [RHEA:13101]
Step 3 of 3: imidazolonepropionase (EC 3.5.2.7). Genes: hutI (SAMN06296058_2811, A0A1T5LNC5), hutI (SAMN06296058_3629, A0A1T5M1W1)
  4-imidazolone-5-propanoate + H2O = N-formimidoyl-L-glutamate [RHEA:23660]

Sub-pathway: L-glutamate from N-formimidoyl-L-glutamate (hydrolase route)
Step 1 of 1: formimidoylglutamase (EC 3.5.3.8). Genes: hutG (SAMN06296058_0003, A0A1T5IJQ9)
  N-formimidoyl-L-glutamate + H2O = formamide + L-glutamate [RHEA:22492]

Pathway: L-histidine degradation into L-glutamate (amino-acid degradation) in Pseudoxanthomonas indica.
